Photosynthesis > photophosphorylation > chlororespiration > NADH dehydrogenase-like (NDH) complex > subcomplex A > component NdhL
Beta vulgaris, MapMan bin assignment (PLAZA 5.0)

Identifier: 1.1.8.1.2.5
Parent bin: Photosynthesis > photophosphorylation > chlororespiration > NADH dehydrogenase-like (NDH) complex > subcomplex A

Genes assigned to this bin (1):
- EL10Ac9g22714
